Gluconeogenesis in Casuarius casuarius

Class: Carbohydrate biosynthesis. Proteins placed by automatic annotation (unreviewed entries).

Member: phosphoenolpyruvate carboxykinase (GTP) (EC 4.1.1.32). Genes: Pck1 (CASCAS_R03766, A0A7K8NF26)
  oxaloacetate + GTP = phosphoenolpyruvate + GDP + CO2 [RHEA:10388]
  L-seryl-[protein] + GTP = O-phospho-L-seryl-[protein] + GDP + H(+) [RHEA:64020]
Member: fructose-bisphosphatase (EC 3.1.3.11). Genes: Fbp1 (CASCAS_R09594, A0A7K8NGB2), Fbp2 (CASCAS_R09595, A0A7K8NHH3)
  beta-D-fructose 1,6-bisphosphate + H2O = beta-D-fructose 6-phosphate + phosphate [RHEA:11064]
Member: glucose-6-phosphatase (EC 3.1.3.9). Genes: G6pc2 (CASCAS_R10397, A0A7K8MZV0)
  D-glucose 6-phosphate + H2O = D-glucose + phosphate [RHEA:16689]
Member: triose-phosphate isomerase (EC 5.3.1.1); methylglyoxal synthase (EC 4.2.3.3). Genes: Tpi1 (CASCAS_R08019, A0A7K8NLQ6)
  D-glyceraldehyde 3-phosphate = dihydroxyacetone phosphate [RHEA:18585]
  dihydroxyacetone phosphate = methylglyoxal + phosphate [RHEA:17937]
